Type V secretion system in [Phormidium] sp. ETS-05

Genome GCF_016446395.1 (Cyanobacteriota); 2 of 4 orthologous groups present.

- FhaC, Two-partner (type Vb) secretion system  protein, HlyB/FhaC/ShlB/HecB family (COG2831): HEQ85_RS07690 (WP_199249002.1, 1396 aa), HEQ85_RS11760 (WP_199249775.1, 683 aa), HEQ85_RS12325 (WP_199249899.1, 558 aa), HEQ85_RS20090 (WP_199246358.1, 574 aa)
- TamB, Autotransporter translocation and assembly protein TamB (COG2911): HEQ85_RS08420 (WP_199249123.1, 2282 aa), HEQ85_RS16960 (WP_199245663.1, 2136 aa)
Not found in this genome: Hia (COG5295), EstA (COG5571)
